RNA processing > RNA modification > thiolation > CTU1-URM1 pathway > CTU1-CTU2 tRNA thiouridylase complex > component CTU2
Chara braunii, MapMan bin assignment (PLAZA 5.0)

Identifier: 16.5.5.1.4.2
Parent bin: RNA processing > RNA modification > thiolation > CTU1-URM1 pathway > CTU1-CTU2 tRNA thiouridylase complex

Genes assigned to this bin (1):
- CBR_g982
